Pyruvate metabolism - Ferrovibrio terrae
KEGG pathway fer00620
Organism: Ferrovibrio terrae (Prokaryotes > Bacteria > Alphaproteobacteria > Ferrovibrio)
Derived from the reference map by orthology, which does not show that the pathway is active here.
Class: Metabolism > Carbohydrate metabolism

## Pyruvate oxidation, pyruvate => acetyl-CoA (module M00307, complete in this genome)
1. Pyruvate + Thiamin diphosphate => 2-(alpha-Hydroxyethyl)thiamine diphosphate. Pyruvate + Thiamin diphosphate <=> 2-(alpha-Hydroxyethyl)thiamine diphosphate + CO2 (R00014, EC 1.2.4.1). Catalysed by pyruvate dehydrogenase E1 component subunit alpha: pdhA (FNB15_14940); pyruvate dehydrogenase E1 component subunit beta: FNB15_14945.
2. 2-(alpha-Hydroxyethyl)thiamine diphosphate + Enzyme N6-(lipoyl)lysine <=> [Dihydrolipoyllysine-residue acetyltransferase] S-acetyldihydrolipoyllysine + Thiamin diphosphate (R03270, EC 1.2.4.1). Catalysed by pyruvate dehydrogenase E1 component subunit alpha: pdhA; pyruvate dehydrogenase E1 component subunit beta: FNB15_14945.
3. [Dihydrolipoyllysine-residue acetyltransferase] S-acetyldihydrolipoyllysine <=> Acetyl-CoA + Enzyme N6-(dihydrolipoyl)lysine. Acetyl-CoA + Enzyme N6-(dihydrolipoyl)lysine <=> CoA + [Dihydrolipoyllysine-residue acetyltransferase] S-acetyldihydrolipoyllysine (R02569, EC 2.3.1.12). Catalysed by pyruvate dehydrogenase E2 component (dihydrolipoyllysine-residue acetyltransferase): FNB15_14950.
Alternative to steps 1-3: Pyruvate => Acetyl-CoA. Pyruvate + CoA + NAD+ <=> Acetyl-CoA + CO2 + NADH + H+ (R00209, EC 1.2.1.104). Catalysed by pyruvate dehydrogenase E1 component subunit alpha: pdhA; pyruvate dehydrogenase E1 component subunit beta: FNB15_14945; dihydrolipoyl dehydrogenase: lpdA (FNB15_14960), lpdA (FNB15_02250); pyruvate dehydrogenase E2 component (dihydrolipoyllysine-residue acetyltransferase): FNB15_14950.
4. Enzyme N6-(dihydrolipoyl)lysine <=> Enzyme N6-(lipoyl)lysine. Enzyme N6-(dihydrolipoyl)lysine + NAD+ <=> Enzyme N6-(lipoyl)lysine + NADH + H+ (R07618, EC 1.8.1.4). Catalysed by dihydrolipoyl dehydrogenase: lpdA.

## CAM (Crassulacean acid metabolism), light (module M00169, complete in this genome)
1. (S)-Malate <=> Pyruvate + CO2. (S)-Malate + NADP+ <=> Pyruvate + CO2 + NADPH + H+ (R00216, EC 1.1.1.40). Catalysed by malate dehydrogenase (oxaloacetate-decarboxylating)(NADP+): FNB15_05165, FNB15_15260.
2. Pyruvate <=> Phosphoenolpyruvate. ATP + Pyruvate + Orthophosphate <=> AMP + Phosphoenolpyruvate + Diphosphate (R00206, EC 2.7.9.1). Catalysed by pyruvate, orthophosphate dikinase: FNB15_01080.

## Further reactions
Oxaloacetate <=> (S)-Malate. (S)-Malate + NAD+ <=> Oxaloacetate + NADH + H+ (R00342, EC 1.1.1.37). Catalysed by malate dehydrogenase: mdh (FNB15_00745).
Phosphoenolpyruvate => Pyruvate. ATP + Pyruvate <=> ADP + Phosphoenolpyruvate (R00200, EC 2.7.1.40). Catalysed by pyruvate kinase: pyk (FNB15_20740).
Acetyl phosphate => Acetate. Acetyl phosphate + H2O <=> Acetate + Orthophosphate (R00317, EC 3.6.1.7). Catalysed by acylphosphatase: FNB15_15175.
Acetate <=> Acetyl-CoA. ATP + Acetate + CoA <=> ADP + Acetyl-CoA + Orthophosphate (R00229, EC 6.2.1.13). Catalysed by acetate---CoA ligase (ADP-forming): FNB15_09815.
Acetate <=> Acetyl adenylate. ATP + Acetate <=> Diphosphate + Acetyl adenylate (R00316, EC 6.2.1.1). Catalysed by acetyl-CoA synthetase: acs (FNB15_10260).
Acetyl adenylate <=> Acetyl-CoA. Acetyl adenylate + CoA <=> AMP + Acetyl-CoA (R00236, EC 6.2.1.1). Catalysed by acetyl-CoA synthetase: acs.
Acetyl-CoA => Acetoacetyl-CoA. 2 Acetyl-CoA <=> CoA + Acetoacetyl-CoA (R00238, EC 2.3.1.9). Catalysed by acetyl-CoA C-acetyltransferase: FNB15_01805, FNB15_04265, FNB15_09770, FNB15_10630, FNB15_02310, FNB15_03440, FNB15_11975, FNB15_20675.
Acetyl-CoA => (S)-Malate. (S)-Malate + CoA <=> Acetyl-CoA + H2O + Glyoxylate (R00472, EC 2.3.3.9). Catalysed by malate synthase: FNB15_07615.
Acetyl-CoA => Malonyl-CoA. ATP + Acetyl-CoA + HCO3- <=> ADP + Orthophosphate + Malonyl-CoA (R00742, EC 6.4.1.2). Catalysed by acetyl-CoA carboxylase, biotin carboxylase subunit: accC (FNB15_19125); acetyl-CoA carboxylase carboxyl transferase subunit alpha: FNB15_08290; acetyl-CoA carboxylase carboxyl transferase subunit beta: FNB15_11440; acetyl-CoA carboxylase biotin carboxyl carrier protein: accB (FNB15_19120).
Acetyl-CoA => alpha-Isopropylmalate. alpha-Isopropylmalate + CoA <=> Acetyl-CoA + 3-Methyl-2-oxobutanoic acid + H2O (R01213, EC 2.3.3.13). Catalysed by 2-isopropylmalate synthase: leuA (FNB15_00795), FNB15_00995, FNB15_13440.
(R)-Lactate => Pyruvate. (R)-Lactate + 2 Ferricytochrome c <=> Pyruvate + 2 Ferrocytochrome c + 2 H+ (R00197, EC 1.1.2.4). Catalysed by D-lactate dehydrogenase (cytochrome): FNB15_13400.
Phosphoenolpyruvate => Pyruvate. Nucleoside triphosphate + Pyruvate <=> NDP + Phosphoenolpyruvate (R02320, EC 2.7.1.40). Catalysed by pyruvate kinase: pyk.
(S)-Malate <=> Fumarate. (S)-Malate <=> Fumarate + H2O (R01082, EC 4.2.1.2). Catalysed by fumarate hydratase, class I: FNB15_10995; fumarate hydratase, class II: FNB15_14685.
Acetaldehyde <=> Acetate. Acetaldehyde + NAD+ + H2O <=> Acetate + NADH + H+ (R00710, EC 1.2.1.3). Catalysed by aldehyde dehydrogenase (NAD+): FNB15_09890, FNB15_15510.
Ethanol <=> Acetaldehyde. Ethanol + NAD+ <=> Acetaldehyde + NADH + H+ (R00754, EC 1.1.1.1). Catalysed by S-(hydroxymethyl)glutathione dehydrogenase / alcohol dehydrogenase: FNB15_02305; alcohol dehydrogenase, propanol-preferring: FNB15_14240.
(R)-S-Lactoylglutathione => (R)-Lactate. (R)-S-Lactoylglutathione + H2O <=> Glutathione + (R)-Lactate (R01736, EC 3.1.2.6). Catalysed by hydroxyacylglutathione hydrolase: gloB (FNB15_03840), FNB15_19105.
(R)-Lactaldehyde <=> Methylglyoxal. (R)-Lactaldehyde + NAD+ <=> Methylglyoxal + NADH + H+ (R02527, EC 1.1.1.79). Catalysed by glyoxylate/hydroxypyruvate reductase: FNB15_02180.
(R)-S-Lactoylglutathione <=> Methylglyoxal. (R)-S-Lactoylglutathione <=> Glutathione + Methylglyoxal (R02530, EC 4.4.1.5). Catalysed by lactoylglutathione lyase: gloA (FNB15_17520).

## Compounds on the reference map, across all species
Pyruvate; Acetyl-CoA; Acetate; Oxaloacetate; Succinate; Formate; Thiamin diphosphate; Phosphoenolpyruvate; Malonyl-CoA; Acetaldehyde; Fumarate; (S)-Malate; (S)-Lactate; Acetyl phosphate; (R)-Lactate; Acetoacetyl-CoA; (S)-Lactaldehyde; Ethanol; Methylglyoxal; (R)-Lactaldehyde; (R)-2-Hydroxybutane-1,2,4-tricarboxylate; (R)-2-Ethylmalate; alpha-Isopropylmalate; Acetylenedicarboxylate; (R)-S-Lactoylglutathione; 2-Hydroxyethylenedicarboxylate; 2-(alpha-Hydroxyethyl)thiamine diphosphate; Acetyl adenylate; 2-Propylmalate; Enzyme N6-(lipoyl)lysine; Enzyme N6-(dihydrolipoyl)lysine; [Dihydrolipoyllysine-residue acetyltransferase] S-acetyldihydrolipoyllysine

## Modules complete in this genome
Pyruvate oxidation, pyruvate => acetyl-CoA (M00307)
CAM (Crassulacean acid metabolism), light (M00169)

## Related pathways
Glycolysis / Gluconeogenesis; Citrate cycle (TCA cycle); Fatty acid biosynthesis; Alanine, aspartate and glutamate metabolism; Glycine, serine and threonine metabolism; Valine, leucine and isoleucine biosynthesis; Lysine biosynthesis; Glyoxylate and dicarboxylate metabolism; Propanoate metabolism; Butanoate metabolism; Nicotinate and nicotinamide metabolism
